A KEGG organism pathway
Organism: Paucilactobacillus hokkaidonensis (Prokaryotes > Bacteria > Bacilli > Paucilactobacillus)
Genes are placed on KEGG's reference pathway by orthology. The organism may not use every step.
Only part of this genome's gene assignments is listed here.

Reactions:
Digalactosylceramide => Galactosylceramide. Digalactosylceramide + H2O <=> Galactosylceramide + D-Galactose (R04019, EC 3.2.1.22). Catalysed by alpha-galactosidase: LOOC260_112470.
Glucosylceramide => N-Acylsphingosine. Glucosylceramide + H2O <=> D-Glucose + N-Acylsphingosine (R01498, EC 3.2.1.45). Catalysed by glucosylceramidase: LOOC260_120960.
Lactosylceramide => Glucosylceramide. Lactosylceramide + H2O <=> Glucosylceramide + D-Galactose (R03355, EC 3.2.1.23). Catalysed by beta-galactosidase: LOOC260_103250, LOOC260_103260.
alpha-D-Galactosyl-(1->4)-beta-D-galactosyl-(1->4)-beta-D-glucosyl-(1<->1)-ceramide => Lactosylceramide. alpha-D-Galactosyl-(1->4)-beta-D-galactosyl-(1->4)-beta-D-glucosyl-(1<->1)-ceramide + H2O <=> D-Galactose + Lactosylceramide (R03618, EC 3.2.1.22). Catalysed by alpha-galactosidase: LOOC260_112470.
D-Glucosylsphingosine => Sphingosine. D-Glucosylsphingosine + H2O <=> D-Glucose + Sphingosine (R13178, EC 3.2.1.45). Catalysed by glucosylceramidase: LOOC260_120960.

The pathway described above: Sphingolipid metabolism - Paucilactobacillus hokkaidonensis
KEGG pathway lho00600
Class: Metabolism > Lipid metabolism
